Fatty acid metabolism in Himantopus himantopus

Class: Lipid metabolism. Proteins placed by automatic annotation (unreviewed entries).

Member: palmitoyl-CoA hydrolase (EC 3.1.2.2). Genes: Acot11 (HIMHIM_R03696, A0A7L1KUT6)
  hexadecanoyl-CoA + H2O = hexadecanoate + CoA + H(+) [RHEA:16645]
  tetradecanoyl-CoA + H2O = tetradecanoate + CoA + H(+) [RHEA:40119]
  dodecanoyl-CoA + H2O = dodecanoate + CoA + H(+) [RHEA:30135]
  butanoyl-CoA + H2O = butanoate + CoA + H(+) [RHEA:40111]
Other members. Genes: Tmem189 (HIMHIM_R07703, A0A7L1LLC6)
